Coenzyme F0 biosynthesis in Mycolicibacterium sediminis

Class: Cofactor biosynthesis. Proteins placed by automatic annotation (unreviewed entries).

Member: 5-amino-6-(D-ribitylamino)uracil--L-tyrosine 4-hydroxyphenyl transferase (EC 2.5.1.147); 7,8-didemethyl-8-hydroxy-5-deazariboflavin synthase (EC 4.3.1.32). Genes: fbiC (MSEDJ_54070, A0A7I7QYA2)
  5-amino-6-(D-ribitylamino)uracil + L-tyrosine + S-adenosyl-L-methionine = 5-amino-5-(4-hydroxybenzyl)-6-(D-ribitylimino)-5,6-dihydrouracil + 2-iminoacetate + 5'-deoxyadenosine + L-methionine + H(+) [RHEA:55200]
  5-amino-5-(4-hydroxybenzyl)-6-(D-ribitylimino)-5,6-dihydrouracil + S-adenosyl-L-methionine = 7,8-didemethyl-8-hydroxy-5-deazariboflavin + 5'-deoxyadenosine + L-methionine + NH4(+) + H(+) [RHEA:55204]
